# Lipid metabolism > glycerolipid metabolism > phosphatidylethanolamine biosynthesis > mitochondrial phosphatidylserine decarboxylation pathway > phosphatidylserine-transfer-dependent route > UPS2-Mdm35 phospholipid transfer complex

Organism: Oryza sativa Japonica Group
Source: MapMan bin assignment (MapMan store resource 541)

Lipid metabolism > glycerolipid metabolism > phosphatidylethanolamine biosynthesis > mitochondrial phosphatidylserine decarboxylation pathway > phosphatidylserine-transfer-dependent route > UPS2-Mdm35 phospholipid transfer complex > component UPS2 (2):
LOC107278595, LOC4330534

Lipid metabolism > glycerolipid metabolism > phosphatidylethanolamine biosynthesis > mitochondrial phosphatidylserine decarboxylation pathway > phosphatidylserine-transfer-dependent route > UPS2-Mdm35 phospholipid transfer complex > component Mdm35 (1):
LOC4346853

Identifier: 5.2.4.3.1.1
Parent bin: Lipid metabolism > glycerolipid metabolism > phosphatidylethanolamine biosynthesis > mitochondrial phosphatidylserine decarboxylation pathway > phosphatidylserine-transfer-dependent route
Child terms with annotated genes: Lipid metabolism > glycerolipid metabolism > phosphatidylethanolamine biosynthesis > mitochondrial phosphatidylserine decarboxylation pathway > phosphatidylserine-transfer-dependent route > UPS2-Mdm35 phospholipid transfer complex > component UPS2 (2); Lipid metabolism > glycerolipid metabolism > phosphatidylethanolamine biosynthesis > mitochondrial phosphatidylserine decarboxylation pathway > phosphatidylserine-transfer-dependent route > UPS2-Mdm35 phospholipid transfer complex > component Mdm35 (1)
